Organism: Mus musculus (translated from human by orthology)

Regulation collected from pathway and interaction resources:
1. Ar (Androgen receptor) regulates transcription of [this gene product] [HTRIdb; PMID 20610535]

Target: Ccdc149
Identifier: F6V035